UDP-alpha-D-xylose biosynthesis in Planotetraspora silvatica

Class: Nucleotide-sugar biosynthesis. Proteins placed by automatic annotation (unreviewed entries).

Other members. Genes: Psi02_13720 (A0A8J3UGN6), Psi02_25380 (A0A8J3XM10)
